# Photosynthesis > photorespiration > glycine decarboxylase complex > dihydrolipoyl dehydrogenase component L-protein

Organism: Gossypium hirsutum
Source: MapMan bin assignment (PLAZA 5.0)

Genes assigned to this bin (2):
- Gohir.A02G056500
- Gohir.D02G061700

Identifier: 1.3.4.3
Parent bin: Photosynthesis > photorespiration > glycine decarboxylase complex
